One subsystem of EMBL GEMs Caloranaerobacter ferrireducens DY22619, a genome-scale metabolic model of Caloranaerobacter ferrireducens DY22619: 3 reactions and 1 gene.
The model file names no subsystems; reactions are grouped by the subsystem or pathway that their identifiers have in BiGG, VMH, KEGG or MetaCyc, so a group may be only a fragment of its pathway.

- 2-Oxoglutarate + L-Isoleucine <=> (S)-3-Methyl-2-oxopentanoate + L-Glutamate in the cytosol. Isoleucine transaminase (EC 2.6.1.42), encoded by WP_083238809.1.
- 2-Oxoglutarate + L-Leucine <=> 4-Methyl-2-oxopentanoate + L-Glutamate in the cytosol. Leucine transaminase (EC 2.6.1.67), encoded by WP_083238809.1.
- 2-Oxoglutarate + L-Valine <=> 3-Methyl-2-oxobutanoate + L-Glutamate in the cytosol. Valine transaminase (EC 2.6.1.6), encoded by WP_083238809.1.

Subsystem: Valine, leucine, and isoleucine metabolism